Organism: Actinacidiphila alni. Proteins placed by automatic annotation (unreviewed entries).

Member: pyridoxal 5'-phosphate synthase (glutamine hydrolyzing) (EC 4.3.3.6). Genes: pdxS (SAMN05216251_104241, A0A1I2CCC7)
  aldehydo-D-ribose 5-phosphate + D-glyceraldehyde 3-phosphate + L-glutamine = pyridoxal 5'-phosphate + L-glutamate + phosphate + 3 H2O + H(+) [RHEA:31507]
Member: pyridoxal 5'-phosphate synthase (glutamine hydrolyzing) (EC 4.3.3.6); glutaminase (EC 3.5.1.2). Genes: pdxT (SAMN05216251_104240, A0A1I2CB11)
  aldehydo-D-ribose 5-phosphate + D-glyceraldehyde 3-phosphate + L-glutamine = pyridoxal 5'-phosphate + L-glutamate + phosphate + 3 H2O + H(+) [RHEA:31507]
  L-glutamine + H2O = L-glutamate + NH4(+) [RHEA:15889]

Pathway: pyridoxal 5'-phosphate biosynthesis (cofactor biosynthesis) in Actinacidiphila alni.
